Organism: Sinorhizobium fredii NGR234. Proteins placed by automatic annotation (unreviewed entries).

Sub-pathway: N(2)-acetyl-L-ornithine from L-glutamate
Step 1 of 4: amino-acid N-acetyltransferase (EC 2.3.1.1); glutamate N-acetyltransferase (EC 2.3.1.35). Genes: argJ (NGR_c26700, C3MHR8)
  L-glutamate + acetyl-CoA = N-acetyl-L-glutamate + CoA + H(+) [RHEA:24292]
  N(2)-acetyl-L-ornithine + L-glutamate = N-acetyl-L-glutamate + L-ornithine [RHEA:15349]
Step 4 of 4: acetylornithine transaminase (EC 2.6.1.11). Genes: argD (NGR_c01510, C3MFB6)
  N(2)-acetyl-L-ornithine + 2-oxoglutarate = N-acetyl-L-glutamate 5-semialdehyde + L-glutamate [RHEA:18049]

Sub-pathway: carbamoyl phosphate from bicarbonate
Step 1 of 1: carbamoyl-phosphate synthase (glutamine-hydrolyzing) (EC 6.3.5.5). Genes: carA (NGR_c22740, C3MFH6)
  hydrogencarbonate + L-glutamine + 2 ATP + H2O = carbamoyl phosphate + L-glutamate + 2 ADP + phosphate + 2 H(+) [RHEA:18633]
  L-glutamine + H2O = L-glutamate + NH4(+) [RHEA:15889]
Step 1 of 1: carbamoyl-phosphate synthase (glutamine-hydrolyzing) (EC 6.3.5.5); carbamoyl-phosphate synthase (ammonia) (EC 6.3.4.16). Genes: carB (NGR_c15750, C3MD22)
  hydrogencarbonate + L-glutamine + 2 ATP + H2O = carbamoyl phosphate + L-glutamate + 2 ADP + phosphate + 2 H(+) [RHEA:18633]
  hydrogencarbonate + NH4(+) + 2 ATP = carbamoyl phosphate + 2 ADP + phosphate + 2 H(+) [RHEA:18029]

Sub-pathway: L-arginine from L-ornithine and carbamoyl phosphate
Step 2 of 3: argininosuccinate synthase (EC 6.3.4.5). Genes: argG (NGR_c32540, C3MAJ3)
  L-citrulline + L-aspartate + ATP = 2-(N(omega)-L-arginino)succinate + AMP + diphosphate + H(+) [RHEA:10932]

Pathway: L-arginine biosynthesis (amino-acid biosynthesis) in Sinorhizobium fredii NGR234.
